Pyrimidine salvage in Phormidium yuhuli AB48

Genome GCF_023983615.1 (Cyanobacteriota); 5 of 11 orthologous groups present.

- Upp, Uracil phosphoribosyltransferase (COG0035; EC 2.4.2.9): NEA10_RS09500 (WP_252665101.1, 216 aa)
- PyrR, Uracil phosphoribosyltransferase (COG2065; EC 2.4.2.9): NEA10_RS14045 (WP_252661422.1, 184 aa)
- Udk, Uridine kinase (COG0572; EC 2.7.1.48): NEA10_RS09105 (WP_252665028.1, 334 aa)
- NrdB, Ribonucleotide reductase beta subunit (COG0208; EC 1.17.4.1): NEA10_RS15215 (WP_252662032.1, 123 aa), NEA10_RS15220 (WP_252662034.1, 90 aa), NEA10_RS15230 (WP_252662038.1, 123 aa)
- NrdA, Ribonucleotide reductase alpha subunit (COG0209; EC 1.17.4.1): NEA10_RS15235 (WP_309494935.1, 416 aa), NEA10_RS15240 (WP_252662049.1, 329 aa)
Not found in this genome: Cdd (COG0295), SsnA (COG0402), DeoA (COG0213), Tdk (COG1435), Udp (COG2820), URH1 (COG1957)
